# beta-Alanine metabolism - Podarcis raffonei (Aeolian wall lizard)
KEGG pathway praf00410
Organism: Podarcis raffonei (Aeolian wall lizard) (Eukaryotes > Animals > Reptiles > Squamata)
Genes are placed on KEGG's reference pathway by orthology. The organism may not use every step.
Class: Metabolism > Metabolism of other amino acids

Pyrimidine degradation, uracil => beta-alanine, thymine => 3-aminoisobutanoate (module M00046, complete in this genome)
1. Uracil <=> 5,6-Dihydrouracil. 5,6-Dihydrouracil + NADP+ <=> Uracil + NADPH + H+ (R00978, EC 1.3.1.2). Catalysed by dihydropyrimidine dehydrogenase (NADP+): DPYD (128415475).
2. 5,6-Dihydrouracil <=> 3-Ureidopropionate. 5,6-Dihydrouracil + H2O <=> 3-Ureidopropionate (R02269, EC 3.5.2.2). Catalysed by dihydropyrimidinase: DPYS (128417156).
3. 3-Ureidopropionate <=> beta-Alanine. 3-Ureidopropionate + H2O <=> beta-Alanine + CO2 + Ammonia (R00905, EC 3.5.1.6). Catalysed by beta-ureidopropionase: UPB1 (128403320).
4. New starting compound: Thymine => (R)-5,6-Dihydrothymine. (R)-5,6-Dihydrothymine + NADP+ <=> Thymine + NADPH + H+ (R01415, EC 1.3.1.2). Catalysed by dihydropyrimidine dehydrogenase (NADP+): DPYD.
5. (R)-5,6-Dihydrothymine => (R)-3-Ureidoisobutyrate. (R)-5,6-Dihydrothymine + H2O <=> (R)-3-Ureidoisobutyrate (R03055, EC 3.5.2.2). Catalysed by dihydropyrimidinase: DPYS.
6. (R)-3-Ureidoisobutyrate => (R)-3-Amino-2-methylpropanoate. (R)-3-Ureidoisobutyrate + H2O <=> (R)-3-Amino-2-methylpropanoate + CO2 + Ammonia (R04666, EC 3.5.1.6). Catalysed by beta-ureidopropionase: UPB1.

Malonate semialdehyde pathway, propanoyl-CoA => acetyl-CoA (module M00013, partly present)
1. Propanoyl-CoA <=> Propenoyl-CoA. Electron-transferring flavoprotein + Propanoyl-CoA <=> Reduced electron-transferring flavoprotein + Propenoyl-CoA (R04432, EC 1.3.8.1). Catalysed by butyryl-CoA dehydrogenase: ACADS (128403820). Alternatively: Propanoyl-CoA + Oxygen <=> Propenoyl-CoA + Hydrogen peroxide (R12356, EC 1.3.3.6). Catalysed by acyl-CoA oxidase: ACOX1 (128407510), ACOX3 (128420647).
2. Propenoyl-CoA <=> 3-Hydroxypropionyl-CoA. 3-Hydroxypropionyl-CoA <=> Propenoyl-CoA + H2O (R03045, EC 4.2.1.17). Catalysed by enoyl-CoA hydratase: ECHS1 (128407765); enoyl-CoA hydratase / 3-hydroxyacyl-CoA dehydrogenase / 3,2-trans-enoyl-CoA isomerase: EHHADH (128414455); enoyl-CoA hydratase / long-chain 3-hydroxyacyl-CoA dehydrogenase: HADHA (128411504).
3. 3-Hydroxypropionyl-CoA <=> 3-Hydroxypropanoate. 3-Hydroxypropanoate + CoA <=> 3-Hydroxypropionyl-CoA + H2O (R03158, EC 3.1.2.4). Catalysed by 3-hydroxyisobutyryl-CoA hydrolase: HIBCH (128399065).
4. 3-Hydroxypropanoate <=> 3-Oxopropanoate. Reaction R01608. No gene is listed for this step.
5. 3-Oxopropanoate => Acetyl-CoA. 3-Oxopropanoate + CoA + NAD+ <=> Acetyl-CoA + CO2 + NADH + H+ (R00705, EC 1.2.1.18, 1.2.1.27). Catalysed by malonate-semialdehyde dehydrogenase (acetylating) / methylmalonate-semialdehyde dehydrogenase: ALDH6A1 (128409277). Alternatively: 3-Oxopropanoate + CoA + NADP+ <=> Acetyl-CoA + CO2 + NADPH + H+ (R00706, EC 1.2.1.18). Catalysed by malonate-semialdehyde dehydrogenase (acetylating) / methylmalonate-semialdehyde dehydrogenase: ALDH6A1.

Further reactions
- beta-Alanine <=> 3-Oxopropanoate. beta-Alanine + 2-Oxoglutarate <=> 3-Oxopropanoate + L-Glutamate (R00908, EC 2.6.1.19). Catalysed by 4-aminobutyrate aminotransferase / (S)-3-amino-2-methylpropionate transaminase: ABAT (128401375).
- beta-Alanine <=> beta-Alanyl-L-lysine. ATP + L-Lysine + beta-Alanine <=> ADP + Orthophosphate + beta-Alanyl-L-lysine (R00910, EC 6.3.2.11). Catalysed by carnosine synthase: CARNS1 (128419314).
- beta-Alanine => beta-Alanyl-L-arginine. ATP + L-Arginine + beta-Alanine <=> ADP + Orthophosphate + beta-Alanyl-L-arginine (R00912, EC 6.3.2.11). Catalysed by carnosine synthase: CARNS1.
- beta-Alanine => Carnosine. ATP + L-Histidine + beta-Alanine <=> ADP + Orthophosphate + Carnosine (R01164, EC 6.3.2.11). Catalysed by carnosine synthase: CARNS1.
- Carnosine => beta-Alanine + L-Histidine. Carnosine + H2O <=> beta-Alanine + L-Histidine (R01166, EC 3.4.13.18, 3.4.13.20). Catalysed by beta-Ala-His dipeptidase: 128417668; cytosolic nonspecific dipeptidase: CNDP2 (128417667), 128417670.
- beta-Alanine => beta-Alanyl-N(pi)-methyl-L-histidine. ATP + N(pi)-Methyl-L-histidine + beta-Alanine <=> ADP + Orthophosphate + beta-Alanyl-N(pi)-methyl-L-histidine (R03286, EC 6.3.2.11). Catalysed by carnosine synthase: CARNS1.
- beta-Alanyl-N(pi)-methyl-L-histidine => beta-Alanine. beta-Alanyl-N(pi)-methyl-L-histidine + H2O <=> beta-Alanine + N(pi)-Methyl-L-histidine (R03288, EC 3.4.13.20). Catalysed by beta-Ala-His dipeptidase: 128417668.
- L-Aspartate => beta-Alanine. L-Aspartate <=> beta-Alanine + CO2 (R00489, EC 4.1.1.11, 4.1.1.15). Catalysed by glutamate decarboxylase: 128417873, GAD2 (128424203), GAD1 (128398601); sulfinoalanine decarboxylase / aspartate 1-decarboxylase: GADL1 (128398430), CSAD (128406125).
- Malonyl-CoA => Acetyl-CoA. Malonyl-CoA <=> Acetyl-CoA + CO2 (R00233, EC 4.1.1.9). Catalysed by malonyl-CoA decarboxylase: MLYCD (128419447).
- Spermine => Spermidine + 3-Aminopropanal. Spermine + Oxygen + H2O <=> Spermidine + 3-Aminopropanal + Hydrogen peroxide (R09076, EC 1.5.3.16). Catalysed by spermine oxidase: SMOX (128420505).
- 3-Aminopropanal => beta-Alanine. 3-Aminopropanal + NAD+ + H2O <=> beta-Alanine + NADH + H+ (R00904, EC 1.2.1.3, 1.2.1.5). Catalysed by aldehyde dehydrogenase (NAD+): ALDH16A1 (128400993), 128403188, ALDH2 (128419926); aldehyde dehydrogenase (NAD(P)+): 128419428; aldehyde dehydrogenase family 9 member A1: ALDH9A1 (128415159); aldehyde dehydrogenase family 7 member A1: ALDH7A1 (128423011).
- 4-Aminobutyraldehyde => 4-Aminobutanoate. 4-Aminobutyraldehyde + NAD+ + H2O <=> 4-Aminobutanoate + NADH + H+ (R02549, EC 1.2.1.3). Catalysed by aldehyde dehydrogenase (NAD+): ALDH16A1, 128403188, ALDH2; aldehyde dehydrogenase family 9 member A1: ALDH9A1; aldehyde dehydrogenase family 7 member A1: ALDH7A1.
- 1,3-Diaminopropane => 3-Aminopropanal. 1,3-Diaminopropane + Oxygen + H2O <=> 3-Aminopropanal + Ammonia + Hydrogen peroxide (R03139, EC 1.4.3.21). Catalysed by primary-amine oxidase: 128413452, 128413467, 128400000, 128400002.

Compounds on the reference map, across all species
Acetyl-CoA; L-Aspartate; Malonyl-CoA; beta-Alanine; Propanoyl-CoA; Uracil; L-Histidine; 3-Oxopropanoate; Spermidine; 4-Aminobutanoate; Malonate; Carnosine; 5,6-Dihydrouracil; 4-Aminobutyraldehyde; Spermine; Propynoate; Pantothenate; Propenoyl-CoA; 1,3-Diaminopropane; 3-Hydroxypropanoate; N-Acetyl-beta-alanine; beta-Alanyl-N(pi)-methyl-L-histidine; beta-Alanyl-CoA; 3-Ureidopropionate; D-4'-Phosphopantothenate; Quinolinate; beta-Alanyl-L-arginine; beta-Alanyl-L-lysine; 3-Aminopropanal; 3-Hydroxypropionyl-CoA; beta-Nitropropanoate; 3-Aminopropiononitrile

Modules complete in this genome
- Pyrimidine degradation, uracil => beta-alanine, thymine => 3-aminoisobutanoate (M00046)

Related pathways
- Fatty acid biosynthesis; Pyrimidine metabolism; Alanine, aspartate and glutamate metabolism; Arginine and proline metabolism; Propanoate metabolism; Pantothenate and CoA biosynthesis
